choline biosynthesis III

Organism: Populus trichocarpa
Source: PoplarCyc Gramene table (computationally predicted pathway/genome database)

Steps:
1. H+ + phosphocholine + CTP => CDP-choline + diphosphate (EC 2.7.7.15; 2.7.7.15-RXN)
   enzyme: choline-phosphate cytidylyltransferase, encoded by GDPS-52741, GDPS-53091, GDPS-50443, GDPS-46821
2. a 1,2-diacyl-sn-glycerol + CDP-choline => a phosphatidylcholine + CMP + H+ (EC 2.7.8.2; RXN-5781)
   enzyme: diacylglycerol cholinephosphotransferase, encoded by GDPS-52351, GDPS-46820
3. a phosphatidylcholine + H2O => a phosphatidate + choline + H+ (EC 3.1.4.4; PHOSCHOL-RXN)
   enzyme: phospholipase D, encoded by GDPS-47821, GDPS-51465, GDPS-53967, GDPS-51704, GDPS-53704, GDPS-46925, GDPS-49001, GDPS-46726, GDPS-51988, GDPS-52089, GDPS-53429, GDPS-45985, GDPS-46621, GDPS-47378, GDPS-50035, GDPS-51017, GDPS-45605, GDPS-51324, GDPS-48039, GDPS-46833, GDPS-48837, GDPS-49982

Genes (28): GDPS-52741, GDPS-53091, GDPS-50443, GDPS-46821, GDPS-52351, GDPS-46820, GDPS-47821, GDPS-51465, GDPS-53967, GDPS-51704, GDPS-53704, GDPS-46925, GDPS-49001, GDPS-46726, GDPS-51988, GDPS-52089, GDPS-53429, GDPS-45985, GDPS-46621, GDPS-47378, GDPS-50035, GDPS-51017, GDPS-45605, GDPS-51324, GDPS-48039, GDPS-46833, GDPS-48837, GDPS-49982

Identifier: PWY-3561
Pathway class: Choline Biosynthesis
Evidence in the reference record: computational

Summary (from the reference record of this pathway):
General information: Choline is a fundamental metabolite in plants because of its contribution to the synthesis of the membrane phospholipid phosphatidylcholine, which accounts for 40 to 60% of lipids in non-plastid plant membranes [PMID 12215503]. Choline is also a precursor for the formation of glycine betaine (glycine betaine biosynthesis III (plants)) in certain plants such as spinach, where this osmoprotectant is accumulated and confers also tolerance to salinity, drought, and other environmental stresses. In addition choline has been recognized as an essential nutrient for humans [PMID 11481443]. The choline biosynthetic pathway enables plants to decouple choline synthesis from lipid metabolism (Kennedy pathway - triacylglycerol biosynthesis) and provides them with the metabolic flexibility to adapt to environmental conditions where large and variable amounts of choline are beneficial for survival [PMID 11461929]. Pathway information: The first step in choline biosynthesis is the direct decarboxylation of serine to ethanolamine [PMID 11461929], which is catalyzed by a serine decarboxylase unique to plants [PMID 14634155]. Ethanolamine is widely recognized as the entrance compound to choline biosynthesis. The pathway variant displayed (nucleotide pathway) represents the biosynthetic route as found in diverse plant families. The synthesis of choline from ethanolamine may take place at three parallel pathways, where three consecutive N-methylation steps are carried out either on free-bases, phospho-bases [PMID 10799484], phosphatidyl-bases [PMID 11481443] or a mixture of the latter. The synthesis of intermediates on both the phospho-base and phosphatidyl-base level includes the nucleotide pathway via CDP-phosphoaminoalcohol and the methylation pathway. However, it has been pointed out that the synthesis of phosphatidylethanolamine and phosphatidylcholine is characterized by a high degree of interaction and furcation on the various levels of arising intermediates. Consequently, it has been assumed that the reactions embedded in the nucleotide and methylation pathways may be two characteristics of one overall phosphoaminoalcohol pathway for the formation of phosphatidylcholine in plants. The release of choline from the different pathway levels is also species-specific. Phosphocholine can either be directly dephosphorylated to release choline as observed in spinach [PMID 12232019] or incorporated into phosphatidylcholine with the subsequent release of choline, as in tobacco [PMID 10806254]. The latter reaction has been shown to be specifically catalyzed by phospholipase D (phospholipases) in castor bean [PMID 8051126]. Although a well-defined physiological role of phospholipase D (PLD) still await further research, progress has been made to assign some members of the heterogeneous family of PLD's to distinct cellular functions. The remaining enzymes involved in this pathway, phosphoaminoalcohol cytidylyltransferase and CDP-aminoalcohol phosphotransferase, cover a broader spectrum of substrates. This may be beneficial to process the heterogeneous mixture of possible substrates but it also indicates that the pathway flux is probably controlled more upstream.
